Organism: Amborella trichopoda
Source: MapMan bin assignment (PLAZA 5.0)

Genes assigned to this bin (1):
- ATR1145G092

MapMan bin: External stimuli response > pathogen > effector-triggered immunity (ETI) network > co-regulatory protein (RAR1)
Identifier: 26.9.2.5
Parent bin: External stimuli response > pathogen > effector-triggered immunity (ETI) network
